ROS detoxification in Escherichia coli ERR2221222
Subsystem of AGORA2 Escherichia coli ERR2221222, a genome-scale metabolic model of Escherichia coli ERR2221222, version 2.01. It holds 3 reactions and 6 genes.

reaction | equation | compartment | EC | gene rule | PMID
SPODM: Superoxide Dismutase | 2 H+ + 2 superoxide => Hydrogen peroxide + O2 | cytosol | 1.15.1.1 | ERR2221222.contigs.RAST.CDS.1481 or ERR2221222.contigs.RAST.CDS.4485 or ERR2221222.contigs.RAST.CDS.4475 | -
THIORDXi: hydrogen peroxide reductase (thioredoxin) | Hydrogen peroxide + Reduced thioredoxin => 2 H2O + Oxidized thioredoxin | cytosol | 1.11.1.7 | ERR2221222.contigs.RAST.CDS.958 | -
r0010: Hydrogen-Peroxide:Hydrogen-Peroxide Oxidoreductase Ec:1.11.1.6 | 2 Hydrogen peroxide => 2 H2O + O2 | cytosol | 1.11.1.6 | ERR2221222.contigs.RAST.CDS.4560 or ERR2221222.contigs.RAST.CDS.877 | -

Genes: ERR2221222.contigs.RAST.CDS.1481, ERR2221222.contigs.RAST.CDS.4485, ERR2221222.contigs.RAST.CDS.4475, ERR2221222.contigs.RAST.CDS.958, ERR2221222.contigs.RAST.CDS.4560, ERR2221222.contigs.RAST.CDS.877